Organism: Emticicia agri. Proteins placed by automatic annotation (unreviewed entries).

Sub-pathway: malonyl-CoA from acetyl-CoA
Step 1 of 1: biotin carboxylase (EC 6.3.4.14). Genes: accC (EWM59_13185, A0A4Q5LZS2)
  N(6)-biotinyl-L-lysyl-[protein] + hydrogencarbonate + ATP = N(6)-carboxybiotinyl-L-lysyl-[protein] + ADP + phosphate + H(+) [RHEA:13501]
Step 1 of 1: acetyl-CoA carboxytransferase (EC 2.1.3.15). Genes: accD (EWM59_10730, A0A4Q5M0A1), accA (EWM59_10605, A0A4Q5M0V6)
  N(6)-carboxybiotinyl-L-lysyl-[protein] + acetyl-CoA = N(6)-biotinyl-L-lysyl-[protein] + malonyl-CoA [RHEA:54728]

Pathway: malonyl-CoA biosynthesis (lipid metabolism) in Emticicia agri.
